Organism: Homo sapiens

Components:
- PLEKHG3 (Pleckstrin homology domain-containing family G member 3, UniProt A1L390)
- PPP1R12A (Protein phosphatase 1 regulatory subunit 12A, UniProt O14974)
- COBL (Protein cordon-bleu, UniProt O75128)
- TPM2 (Tropomyosin beta chain, UniProt P07951)
- MYL6B (Myosin light chain 6B, UniProt P14649)
- TPM4 (Tropomyosin alpha-4 chain, UniProt P67936)
- NEXN (Nexilin, UniProt Q0ZGT2)
- SPECC1 (Cytospin-B, UniProt Q5M775)
- SPECC1L (Cytospin-A, UniProt Q69YQ0)
- ARHGAP11A (Rho GTPase-activating protein 11A, UniProt Q6P4F7)
- MPRIP (Myosin phosphatase Rho-interacting protein, UniProt Q6WCQ1)
- LMO7 (LIM domain only protein 7, UniProt Q8WWI1)
- LRCH3 (DISP complex protein LRCH3, UniProt Q96II8)
- DOCK7 (Dedicator of cytokinesis protein 7, UniProt Q96N67)
- KCTD10 (BTB/POZ domain-containing adapter for CUL3-mediated RhoA degradation protein 3, UniProt Q9H3F6)
- CGN (Cingulin, UniProt Q9P2M7)
- PPP1R9A (Neurabin-1, UniProt Q9ULJ8)
- MYO5B (Unconventional myosin-Vb, UniProt Q9ULV0)

hu.MAP: huMAP3_06763.1
Evidence: machine learning method evidence used in automatic assertion (ECO:0008004)

Complex: Predicted complex ARHGAP11A-CGN-COBL-DOCK7 and others
Complex Portal accession: CPX-19885